Central Metabolism in Dyadobacter koreensis DSM 19938
Subsystem of EMBL GEMs Dyadobacter koreensis DSM 19938, a genome-scale metabolic model of Dyadobacter koreensis DSM 19938. It holds 4 reactions and 8 genes.
The model file names no subsystems; reactions are grouped by the subsystem or pathway that their identifiers have in BiGG, VMH, KEGG or MetaCyc, so a group may be only a fragment of its pathway.

reaction | equation | compartment | EC | gene rule | PMID
FRD2rpp: Fumarate reductase / succinate dehydrogenase (irreversible) (periplasmic, membrane potential dissipating) | Menaquinone 8 [cytosol] + Succinate [cytosol] + 2 H+ [periplasm] -> Fumarate [cytosol] + 2 H+ [cytosol] + Menaquinol 8 [cytosol] | several | - | WP_090336980.1 and WP_090336983.1 and WP_090336986.1 | -
G3PD: Glycerol-3-phosphate dehydrogenase (FAD) | FAD + Glycerol 3-phosphate -> Dihydroxyacetone phosphate + FADH2 | cytosol | 1.1.99.5 | WP_090334899.1 | -
GHBDHy: Gamma-hydroxybutyrate dehydrogenase (NADPH) | H+ + NADPH + Succinic semialdehyde <-> Gamma-hydroxybutyrate + NADP+ | cytosol | 1.1.1.-, 1.1.1. | WP_090337943.1 | -
INS2D: Inositol 2-dehydrogenase | Myo-Inositol + NAD+ -> H+ + NADH + 2-Inosose | cytosol | 1.1.1.18 | WP_090334874.1 or WP_090341018.1 or WP_090341048.1 | -

Genes: WP_090336980.1, WP_090336983.1, WP_090336986.1, WP_090334899.1, WP_090337943.1, WP_090334874.1, WP_090341018.1, WP_090341048.1